Organism: Secale cereale
Source: MapMan bin assignment (PLAZA 5.0)

Genes assigned to this bin (5):
GWHGASIY004012, GWHGASIY026951, GWHGASIY026952, GWHGASIY026953, GWHGASIY043118

MapMan bin: External stimuli response > pathogen > defense mechanisms > systemic acquired resistance (SAR) > pipecolic acid metabolism > pipecolate oxidase (SOX)
Identifier: 26.9.3.1.5.4
Parent bin: External stimuli response > pathogen > defense mechanisms > systemic acquired resistance (SAR) > pipecolic acid metabolism
